Regulon: Araip.UP4N0 targets (part 1 of 2)
Species: Arachis ipaensis
Database: PlantRegMap
Method: promoter scan with the factor's binding motif, no further support

Genes with the motif in their promoter (2634):
Araip.86EAD, Araip.P3MSR, Araip.H6FFP, Araip.0W89N, Araip.2LP4Y, Araip.8IT3S, Araip.SE5SM, Araip.D9XNI, Araip.PLU2V, Araip.S4LCR, Araip.BE0YC, Araip.JC39R, Araip.Z4H39, Araip.S2R64, Araip.WCX3H, Araip.K89QQ, Araip.I87AY, Araip.GR17T, Araip.R76XX, Araip.IW6NU, Araip.IAJ6G, Araip.M3RAJ, Araip.6A18Q, Araip.TUB1K, Araip.RW75J,
Araip.L4HB6, Araip.6L2F2, Araip.RC4NN, Araip.AC9PH, Araip.CL9QU, Araip.48ER9, Araip.Y6RST, Araip.J3PD0, Araip.6T0L9, Araip.G8V98, Araip.PV815, Araip.ZLS16, Araip.900LY, Araip.TB3VB, Araip.31662, Araip.E6GBJ, Araip.C1TPS, Araip.L23GE, Araip.JHL1F, Araip.ER0G1, Araip.YJY2H, Araip.RW074, Araip.Z6UNC, Araip.6X3SV, Araip.I5EYD,
Araip.W4DDP, Araip.RQ3B0, Araip.NCA4A, Araip.WI71N, Araip.YX5IQ, Araip.583LJ, Araip.PG7W4, Araip.I0PWR, Araip.R0TS6, Araip.22HDR, Araip.4PY6A, Araip.NC0R6, Araip.C1YUH, Araip.GL6UI, Araip.E6VVJ, Araip.71YD3, Araip.98XCL, Araip.TW2ID, Araip.D12MM, Araip.KKT3H, Araip.1H1ZU, Araip.D9NTI, Araip.P8IGR, Araip.A7AX2, Araip.HH7T0,
Araip.Y4IW0, Araip.BU3C8, Araip.K6D6G, Araip.581AC, Araip.S698B, Araip.LP41P, Araip.663SH, Araip.W4BZ8, Araip.H3DRL, Araip.F807A, Araip.JPM6V, Araip.MB2BC, Araip.T93YB, Araip.RF8AZ, Araip.GC64A, Araip.ZNB8V, Araip.IU287, Araip.Y83VE, Araip.GWC3K, Araip.LT6XQ, Araip.CIP4K, Araip.T34LE, Araip.IAU9S, Araip.AYS91, Araip.0WR7D,
Araip.BX9LD, Araip.09QPW, Araip.KB50Q, Araip.37P6N, Araip.KG47K, Araip.2U0RL, Araip.1P1FF, Araip.RU9MC, Araip.B12PN, Araip.3J27X, Araip.MEP0B, Araip.GBB8G, Araip.FV27E, Araip.IP80G, Araip.62X8T, Araip.U6FMT, Araip.0LB0Z, Araip.05U4T, Araip.ZS0YZ, Araip.0YB7K, Araip.P9TH1, Araip.XM92S, Araip.RN02Z, Araip.JMV2S, Araip.92SU0,
Araip.P3BCC, Araip.V922I, Araip.KM5N5, Araip.SAC28, Araip.QP3G4, Araip.T2RUM, Araip.TK84U, Araip.C5NK9, Araip.875KU, Araip.087CG, Araip.Y4D4P, Araip.6BN0U, Araip.D3JC1, Araip.BH4UN, Araip.YV0IZ, Araip.93XAK, Araip.78KBA, Araip.68YDH, Araip.PKI4P, Araip.QQ7VI, Araip.D8QB1, Araip.8XJ4S, Araip.NTS75, Araip.5N24I, Araip.QC671,
Araip.77KY5, Araip.8M10I, Araip.8YL5Y, Araip.XI4TD, Araip.D9HXV, Araip.SBZ2Q, Araip.ZVJ0J, Araip.1EQ95, Araip.6E167, Araip.A0JPB, Araip.5YX35, Araip.3L11M, Araip.25L80, Araip.SS0GG, Araip.18NYT, Araip.SS8XB, Araip.RQ3D1, Araip.641U7, Araip.3Q7ZY, Araip.P5D8L, Araip.52T5B, Araip.P8G1A, Araip.WT5SG, Araip.PB3YQ, Araip.WX2SF,
Araip.G8Z2Q, Araip.9VB0F, Araip.HTA2M, Araip.JZK62, Araip.13AQD, Araip.69M74, Araip.421GP, Araip.P6A5Q, Araip.YA3QS, Araip.A6QWC, Araip.4S76P, Araip.FP6KG, Araip.DF0SC, Araip.DJR7U, Araip.E7ABQ, Araip.QG9WY, Araip.27YYR, Araip.YP690, Araip.I5WUC, Araip.R2UXK, Araip.ZGJ9Y, Araip.A065V, Araip.D6I6N, Araip.I1KE0, Araip.9CV7D,
Araip.1ZJ86, Araip.Q0R4V, Araip.58ESP, Araip.P1LH9, Araip.LTB3A, Araip.TH9MV, Araip.GYY8S, Araip.71G28, Araip.7P6R8, Araip.UF61R, Araip.Q5LTK, Araip.26AQ8, Araip.I2QPU, Araip.2ZH2U, Araip.KCY11, Araip.01GAL, Araip.M89IN, Araip.H5TPY, Araip.KJ20Q, Araip.Z0WF5, Araip.7JE55, Araip.A23RQ, Araip.389AW, Araip.J6N55, Araip.WK9NF,
Araip.TI4SH, Araip.G1B00, Araip.6CZ8C, Araip.M95YN, Araip.34ZNV, Araip.YV7E2, Araip.ZI3RF, Araip.XY52C, Araip.4HF43, Araip.A75P3, Araip.P38YN, Araip.Y5VI0, Araip.6I7F3, Araip.UI64M, Araip.WAG63, Araip.7F9G9, Araip.DTE4E, Araip.XB3FY, Araip.FBT0Z, Araip.H2RKS, Araip.ED9LT, Araip.GAH7A, Araip.NXX5Y, Araip.5YW6Z, Araip.S2EF1,
Araip.9HS91, Araip.GNL1S, Araip.GB1UZ, Araip.9TC2B, Araip.7SQ81, Araip.25CDV, Araip.JG7DU, Araip.M9BU1, Araip.I62VJ, Araip.T678W, Araip.07H9Y, Araip.Z1R94, Araip.T16GQ, Araip.284W0, Araip.HSY5N, Araip.ER2FL, Araip.C0155, Araip.4G1M4, Araip.C0QAH, Araip.F3V4B, Araip.AY9EG, Araip.6I2X7, Araip.32U31, Araip.C9ENU, Araip.5X628,
Araip.I2F3A, Araip.3E56D, Araip.S1EEK, Araip.NM140, Araip.KZA1A, Araip.P2G6L, Araip.0I6KS, Araip.ERZ5M, Araip.W6079, Araip.R9Y6Y, Araip.GP1U0, Araip.RN5CX, Araip.BYS6X, Araip.EL948, Araip.LL9X6, Araip.A1ZFD, Araip.T5H3F, Araip.V6G7T, Araip.FHQ6L, Araip.K468S, Araip.NCC6A, Araip.UZ2QP, Araip.TU3SU, Araip.EA18D, Araip.N06CN,
Araip.Q756V, Araip.ER1FK, Araip.DI7AJ, Araip.K8VA4, Araip.EE8L6, Araip.7JJ4S, Araip.I3ALJ, Araip.9S9ZN, Araip.16X6W, Araip.H36I7, Araip.NEN8H, Araip.B3LJ0, Araip.SWW40, Araip.62CUG, Araip.Y9B1F, Araip.I2817, Araip.U2KEA, Araip.A0RJX, Araip.WJ4AY, Araip.NW0E2, Araip.52J1B, Araip.U02ML, Araip.FA75Y, Araip.SMK24, Araip.Y12AR,
Araip.XK3WT, Araip.UX8V6, Araip.7EN7C, Araip.L5YIB, Araip.27INA, Araip.24XA5, Araip.W67BQ, Araip.196ZY, Araip.A3IF2, Araip.X6EVT, Araip.SB1US, Araip.6CU5V, Araip.9K19H, Araip.Y3QEL, Araip.9WH2N, Araip.IR5F0, Araip.H53XW, Araip.094M3, Araip.MY3XD, Araip.VS3LK, Araip.QMC9Z, Araip.7288V, Araip.NTF4Q, Araip.1SB73, Araip.T0P1U,
Araip.W0LDZ, Araip.P7GLW, Araip.543YB, Araip.F1H86, Araip.0QI2V, Araip.4K7Z6, Araip.7P7LF, Araip.JV1KY, Araip.0H2X8, Araip.5N036, Araip.L845W, Araip.18EPK, Araip.74VLD, Araip.T908W, Araip.4R8ZS, Araip.EYW5X, Araip.YA8KJ, Araip.N4M6N, Araip.P03KX, Araip.6U6FM, Araip.YPX45, Araip.T1I8I, Araip.CH1R0, Araip.42E63, Araip.Q5FHC,
Araip.R4CRQ, Araip.GF5G4, Araip.HED5Y, Araip.C6MS8, Araip.0LC57, Araip.L1ZWE, Araip.WHL2U, Araip.CW72W, Araip.8Y1FC, Araip.Y69WY, Araip.P5S7A, Araip.03QEB, Araip.SCT8D, Araip.E2CA9, Araip.RMK33, Araip.RAU96, Araip.56YWY, Araip.LYD5Q, Araip.XZ67Q, Araip.L7DKR, Araip.BZ4NA, Araip.D942R, Araip.HH1X5, Araip.290GK, Araip.IY8RA,
Araip.H9VN9, Araip.KX6AD, Araip.PTL0N, Araip.DH9WK, Araip.GS5D1, Araip.8Z8G7, Araip.2DV0H, Araip.DF82N, Araip.ACE37, Araip.901YW, Araip.Y5GRK, Araip.K8WAH, Araip.V8K8B, Araip.59E1I, Araip.2PG7G, Araip.TG5QJ, Araip.BS8PA, Araip.A5LLZ, Araip.123EL, Araip.5M7A1, Araip.JS7DG, Araip.KX2LB, Araip.2Z1C1, Araip.XMW12, Araip.8B6ML,
Araip.GAC4K, Araip.REK67, Araip.T0JCM, Araip.CL10A, Araip.E6T7X, Araip.LK3MW, Araip.AR8PA, Araip.R5PMN, Araip.GQ0CA, Araip.LEP4V, Araip.VMB4S, Araip.P095Q, Araip.M5UI9, Araip.1T00H, Araip.W94MM, Araip.I9427, Araip.YWB61, Araip.W1HEM, Araip.ZJ6TT, Araip.MN9HK, Araip.RMX8U, Araip.PBT63, Araip.B2B7T, Araip.67A76, Araip.UJ9UQ,
Araip.AT4MV, Araip.YK96B, Araip.9H9A4, Araip.NQ6FT, Araip.06DTM, Araip.81R52, Araip.0Y5YA, Araip.5CL0B, Araip.1P3FZ, Araip.KZR84, Araip.I2AAU, Araip.8QR0J, Araip.WHQ43, Araip.RN5HV, Araip.7X4B0, Araip.ATM4H, Araip.I6ZEN, Araip.IEQ0L, Araip.B3ZXX, Araip.ZNM5K, Araip.I9VQZ, Araip.ZD7HE, Araip.Q4IHU, Araip.042IE, Araip.QP9W2,
Araip.81KRV, Araip.0DL1G, Araip.G3R6I, Araip.Q16D9, Araip.85WAE, Araip.P4BJL, Araip.E0E2F, Araip.ZEQ62, Araip.PU2CP, Araip.N681H, Araip.IA58A, Araip.M04LQ, Araip.I8RPA, Araip.N29WE, Araip.HUF1B, Araip.H0HXP, Araip.JEH3U, Araip.HUM38, Araip.6T20K, Araip.V1C8T, Araip.BVV1N, Araip.0SG8W, Araip.8H3LV, Araip.N7GAW, Araip.F37W0,
Araip.3XS24, Araip.V2N95, Araip.H3SC7, Araip.87HRF, Araip.AAI0P, Araip.H6SLB, Araip.9V0W5, Araip.T0MH3, Araip.N2T8W, Araip.F9U60, Araip.IJ253, Araip.VLB39, Araip.YJ40C, Araip.H2KJU, Araip.Y9U6T, Araip.BCA9V, Araip.8UA65, Araip.P65HX, Araip.AL9RH, Araip.6M6N8, Araip.XA61K, Araip.6ZX2I, Araip.J3N3E, Araip.IK8G1, Araip.7LF0L,
Araip.W52DQ, Araip.195MJ, Araip.ZBC6H, Araip.Z4GS0, Araip.K30XV, Araip.4Z1VV, Araip.G867N, Araip.KEZ9T, Araip.S2MVC, Araip.31LWQ, Araip.K1YWU, Araip.915DL, Araip.CL31Z, Araip.L4XZC, Araip.PFT0K, Araip.G5G6P, Araip.4D92M, Araip.L50EF, Araip.AC35D, Araip.4L18R, Araip.C43LL, Araip.3N7XM, Araip.DW12Y, Araip.VE119, Araip.7Z0C2,
Araip.HX7MP, Araip.8FX6X, Araip.P8NLK, Araip.UZ3KP, Araip.UT0C7, Araip.T6R33, Araip.G3FGY, Araip.GY9LT, Araip.DW1N3, Araip.165AU, Araip.RTK8G, Araip.BZ2JY, Araip.VK8Q1, Araip.TH3VS, Araip.ETG2L, Araip.B6JKY, Araip.56E8T, Araip.2E4R4, Araip.VS98X, Araip.8L8DB, Araip.40G9B, Araip.7G4BN, Araip.0JN1N, Araip.ZU4HE, Araip.65GPJ,
Araip.T4VLW, Araip.PS60B, Araip.HX6JA, Araip.H2FD8, Araip.6I2P8, Araip.JN0MW, Araip.AEU8X, Araip.S95SW, Araip.81A8L, Araip.RK5LS, Araip.WAS0J, Araip.JE5DP, Araip.MQT1S, Araip.4P50R, Araip.VK60G, Araip.M058A, Araip.7PF4W, Araip.2UK91, Araip.HYC2V, Araip.H63VP, Araip.6Q96X, Araip.MU5XW, Araip.5AS6B, Araip.Q0DVG, Araip.K5YKI,
Araip.QT62B, Araip.2Q2JE, Araip.H8FQJ, Araip.728KK, Araip.TB8D8, Araip.EBU5B, Araip.CDE7U, Araip.T3S70, Araip.P25QF, Araip.94DKY, Araip.XZ1BQ, Araip.VFW0B, Araip.G63IL, Araip.C9KG4, Araip.1E5EW, Araip.263EM, Araip.0LJ0X, Araip.C5RH9, Araip.EAL2L, Araip.UF8Z4, Araip.HUQ4W, Araip.R42JV, Araip.N3S8A, Araip.PK0UD, Araip.9H9EY,
Araip.5Y310, Araip.I4PRZ, Araip.F81BN, Araip.EHF60, Araip.V5WGK, Araip.KST4J, Araip.F2YJH, Araip.WE177, Araip.WHY56, Araip.SB6R7, Araip.FJ13R, Araip.P6FJT, Araip.WU624, Araip.R5RAG, Araip.V88IF, Araip.QP1Y7, Araip.ID4NU, Araip.J06IE, Araip.UD0TW, Araip.6L6ZR, Araip.RI1U8, Araip.04ZQM, Araip.VEV8X, Araip.VVB3A, Araip.08VNU,
Araip.SB6JF, Araip.L8YHH, Araip.IN008, Araip.ZJ1TJ, Araip.CQ4IL, Araip.HIE89, Araip.S94FA, Araip.IM8TE, Araip.JK3R2, Araip.RX7FU, Araip.H49KA, Araip.L1QD7, Araip.LPX1M, Araip.S4C00, Araip.W6IZX, Araip.81VCU, Araip.V5FD4, Araip.39MDL, Araip.64I3F, Araip.3UM1W, Araip.L38X1, Araip.N7NRE, Araip.2G17H, Araip.J9MV4, Araip.TL1W2,
Araip.WST9W, Araip.27R9P, Araip.737CS, Araip.LM83D, Araip.R9W64, Araip.K74WI, Araip.2V8N0, Araip.BQ6RJ, Araip.84LVD, Araip.Q8QU5, Araip.K2E4C, Araip.U8FVY, Araip.MCH9G, Araip.5QQ4N, Araip.XI632, Araip.F0MPH, Araip.26GNE, Araip.R1BCW, Araip.J51D9, Araip.YBD3X, Araip.W0TVI, Araip.B2IBW, Araip.0F3YM, Araip.VI2BV, Araip.Q8TW2,
Araip.MX0E0, Araip.13PT0, Araip.MKS2J, Araip.T6L7D, Araip.XM18D, Araip.H2VQG, Araip.7KF5L, Araip.Q54JE, Araip.7KB28, Araip.LUW9Y, Araip.ZRS35, Araip.F3I8X, Araip.RU1LU, Araip.2T08L, Araip.ZI6QU, Araip.45LGU, Araip.43PEK, Araip.3L2I8, Araip.8VG3L, Araip.Y1RLG, Araip.BJ0L7, Araip.PX9HF, Araip.PZ13Z, Araip.9N3RT, Araip.SSB2A,
Araip.NCA0M, Araip.NLK0L, Araip.Q2F2C, Araip.SA2FR, Araip.55044, Araip.X1ALQ, Araip.F6CE0, Araip.VT36N, Araip.D2TMU, Araip.S6U9R, Araip.LQ7KD, Araip.SM0KE, Araip.120AI, Araip.FP2CV, Araip.Z3YEK, Araip.EK23Y, Araip.BN67M, Araip.NCY17, Araip.6B6FE, Araip.80Y3N, Araip.577KG, Araip.U38IA, Araip.L8675, Araip.8NJ51, Araip.Q2VVS,
Araip.1E908, Araip.FDN31, Araip.3B5C5, Araip.W6AR2, Araip.1E1Q7, Araip.VAQ9Z, Araip.Z6E3V, Araip.GJE9Q, Araip.RG92N, Araip.MX42T, Araip.G55J6, Araip.X9SW8, Araip.HV7HP, Araip.ZQB52, Araip.6S3DY, Araip.M2V13, Araip.T43XR, Araip.UK98N, Araip.XG6G1, Araip.NVG3Z, Araip.AU1XF, Araip.TL6I6, Araip.200MB, Araip.8C5FW, Araip.8369Y,
Araip.LM302, Araip.WT04J, Araip.M5MBD, Araip.4Y0Y0, Araip.YRL80, Araip.WV1W9, Araip.GS8E3, Araip.VQ8DT, Araip.T4FCA, Araip.TY0LX, Araip.PV72A, Araip.FZT22, Araip.XD9BF, Araip.TRI8J, Araip.M3W9Z, Araip.9Q4TK, Araip.LJ9LD, Araip.LE3ZC, Araip.CYY4B, Araip.580BK, Araip.V8QNF, Araip.CQX8S, Araip.98Q8H, Araip.D577Y, Araip.H4YUS,
Araip.TX24K, Araip.3AC26, Araip.YL26H, Araip.P84QE, Araip.BMT5Q, Araip.I1L37, Araip.T09KF, Araip.XYM9E, Araip.AH0SZ, Araip.BT1DS, Araip.HCG04, Araip.798H5, Araip.93CKA, Araip.N9ELU, Araip.5863P, Araip.B6VRK, Araip.6WV2C, Araip.14BL9, Araip.6723L, Araip.RU42E, Araip.GKQ60, Araip.0FI9Y, Araip.KBW2A, Araip.PXP6Y, Araip.M1JS2,
Araip.Z0LKW, Araip.H63QD, Araip.65H2Q, Araip.FDN2A, Araip.X8MMD, Araip.YJ9B9, Araip.P4JZF, Araip.ZBI1X, Araip.IPD6U, Araip.5I6KQ, Araip.QG5PD, Araip.SGU4Q, Araip.J0E3T, Araip.M3F1A, Araip.V2R6Y, Araip.FL3IF, Araip.D5RW1, Araip.AV2ZZ, Araip.J66BF, Araip.8IF0M, Araip.H5JKU, Araip.R72C5, Araip.8J1NS, Araip.3U6QN, Araip.6TS93,
Araip.KS91F, Araip.TGC2W, Araip.F2IB2, Araip.Q15HN, Araip.D25IX, Araip.V7ZDG, Araip.78G8P, Araip.P1YPW, Araip.X6IXI, Araip.85NUI, Araip.50DA0, Araip.HLT5M, Araip.Y5NUK, Araip.SK3KM, Araip.5W6MS, Araip.TEY20, Araip.W1CYM, Araip.7W1NG, Araip.T88GG, Araip.N7GH3, Araip.XIH72, Araip.MIY8R, Araip.L3NWH, Araip.2V4SN, Araip.KI7QB,
Araip.YW6X3, Araip.VH0PY, Araip.5L9EW, Araip.YLP7A, Araip.X8TW3, Araip.64B7C, Araip.Y5R95, Araip.DTV70, Araip.FL0V7, Araip.Z6TSS, Araip.J8KA7, Araip.KG9KQ, Araip.LSW71, Araip.227JN, Araip.F58WQ, Araip.EJU2C, Araip.34RAV, Araip.E1U3Q, Araip.W59UJ, Araip.3D37W, Araip.IN31G, Araip.09SYZ, Araip.AB0RD, Araip.CLW13, Araip.KFN6P,
Araip.KNR04, Araip.PGY5R, Araip.IXQ5W, Araip.63FSQ, Araip.FK11I, Araip.MH3X2, Araip.TQN5A, Araip.K7S8X, Araip.ZKU88, Araip.LN689, Araip.CIZ6F, Araip.L2L5B, Araip.VJ1G3, Araip.N8J8H, Araip.IM1EJ, Araip.ZHH6T, Araip.K1JTN, Araip.IJ9F5, Araip.VR8J9, Araip.UK3NI, Araip.437LL, Araip.BH5Q5, Araip.T3CCW, Araip.HQU0B, Araip.FAG7U,
Araip.68JNY, Araip.KT601, Araip.TN5AU, Araip.RQ1J5, Araip.FD51C, Araip.L9XD6, Araip.LR8DS, Araip.SN0RT, Araip.W4YCR, Araip.IN0U2, Araip.Y2DWL, Araip.872F3, Araip.IYI5L, Araip.LYH0H, Araip.F3EP7, Araip.JZ997, Araip.SNT4K, Araip.LZ7TV, Araip.7EY3N, Araip.L417Q, Araip.Y7GBC, Araip.5X9ZC, Araip.W9XV1, Araip.FKX2M, Araip.WNQ95,
Araip.KX8L4, Araip.XUV6C, Araip.1S7CN, Araip.H1F3J, Araip.FPG47, Araip.J3Y4W, Araip.MJH21, Araip.81ZQE, Araip.7P7SY, Araip.KJ31E, Araip.WGC44, Araip.V3Q8Q, Araip.6X1MS, Araip.TG30C, Araip.BX69K, Araip.FW6V3, Araip.YS9FA, Araip.D4SGT, Araip.PZD78, Araip.TIW5C, Araip.Y4C88, Araip.RRP3L, Araip.RUD4I, Araip.B6C9G, Araip.RM5G5,
Araip.HI3AW, Araip.00MDP, Araip.99Z5P, Araip.GL1EB, Araip.XR2D0, Araip.PKX1N, Araip.U473Y, Araip.Y6RGX, Araip.5K8JY, Araip.1H2FT, Araip.6A16L, Araip.VC3KW, Araip.849ER, Araip.3HC99, Araip.P90X5, Araip.JVE7W, Araip.WT8TE, Araip.UHZ8X, Araip.F53Y0, Araip.LIR2P, Araip.64F7L, Araip.69YPH, Araip.2W2W2, Araip.YTW8M, Araip.6K7BL,
Araip.3ND6D, Araip.WYT35, Araip.SZI4S, Araip.E57RB, Araip.WS2K0, Araip.IHF1M, Araip.UKJ3T, Araip.I7BYB, Araip.F9L6J, Araip.EJ22R, Araip.SNH3H, Araip.DT5CE, Araip.UY8XZ, Araip.QGC7Y, Araip.TUN73, Araip.43ZG0, Araip.F5Q5T, Araip.68SYR, Araip.H9F54, Araip.I2AGY, Araip.Q71E3, Araip.D9T95, Araip.D71F5, Araip.JW3M4, Araip.H54K8,
Araip.XKC6B, Araip.LZR9B, Araip.X5WV0, Araip.XJM6P, Araip.CF1QH, Araip.17FIZ, Araip.6RZ29, Araip.SM5FZ, Araip.N4RJ5, Araip.HGQ42, Araip.18MYY, Araip.0H886, Araip.KS3PS, Araip.D3D0N, Araip.8V94P, Araip.80W6T, Araip.EX9W9, Araip.AE0WJ, Araip.GIL07, Araip.AEN1W, Araip.JB0C4, Araip.IXR4X, Araip.SGQ1D, Araip.R9EZV, Araip.E4HXH,
Araip.EG0VP, Araip.J6HFZ, Araip.Y8CYZ, Araip.LQ06Q, Araip.75XZF, Araip.QUP58, Araip.W59ZN, Araip.C1BTX, Araip.MRS94, Araip.4U431, Araip.TC6RM, Araip.A7P3W, Araip.L9M83, Araip.W4U3Q, Araip.I3LVN, Araip.YN53V, Araip.06PW6, Araip.A6C28, Araip.4V899, Araip.R8E0R, Araip.RMF9N, Araip.JVD39, Araip.59692, Araip.9102A, Araip.3VC5E,
Araip.2A9U0, Araip.25Z0N, Araip.81LC6, Araip.74SLF, Araip.X6DZU, Araip.BZ2RJ, Araip.05KPS, Araip.YJ8PR, Araip.Z30YB, Araip.8R6HT, Araip.WHA26, Araip.56GV7, Araip.JIL9K, Araip.Q98Y2, Araip.DK04C, Araip.JI1AM, Araip.U12LM, Araip.D40N7, Araip.PC00G, Araip.UX1P1, Araip.P0HDP, Araip.98TRK, Araip.B9QI2, Araip.TX94X, Araip.6FX4N,
Araip.60544, Araip.3B05D, Araip.80EK5, Araip.PS43L, Araip.YR35J, Araip.GE9LX, Araip.SBV0J, Araip.C2ENG, Araip.N3T6S, Araip.LS3Z2, Araip.7TI78, Araip.CP9VM, Araip.HCY2R, Araip.9B7I5, Araip.G5FKZ, Araip.X2QIF, Araip.IMD5Y, Araip.YZ20X, Araip.VTG7Z, Araip.263ND, Araip.J9CX6, Araip.RWS1Z, Araip.X2AQN, Araip.M76HW, Araip.F0A0Y,
Araip.T6PJ2, Araip.EV6EL, Araip.KLZ0I, Araip.7C3J5, Araip.GB1RP, Araip.R1TQ1, Araip.KDQ4K, Araip.YUX7E, Araip.A2F6V, Araip.XH0KD, Araip.PKP01, Araip.CZ33H, Araip.96LCB, Araip.75R05, Araip.VWG1D, Araip.YS8MB, Araip.74W77, Araip.LPD0H, Araip.QP6UK, Araip.265EY, Araip.4I7GM, Araip.9ZC59, Araip.TJ3I3, Araip.WD04T, Araip.EDM7N,
Araip.EW8JN, Araip.G0NVM, Araip.GED80, Araip.QB1DK, Araip.S0JW5, Araip.ITE5C, Araip.IMX98, Araip.4Y3B5, Araip.AE7EH, Araip.E2JUR, Araip.QT6UY, Araip.HCR6S, Araip.WNZ5A, Araip.190ER, Araip.6CT0Z, Araip.VEF69, Araip.1K894, Araip.YY0XP, Araip.2H0GI, Araip.7T6EN, Araip.IL0KC, Araip.TS2UL, Araip.R7UJS, Araip.D8IN0, Araip.F9CUC,
Araip.H81VK, Araip.FN2VP, Araip.UEB18, Araip.5GE39, Araip.CN092, Araip.ZIE80, Araip.XI1X3, Araip.MUA1X, Araip.6L5KM, Araip.GVT5I, Araip.ME0QQ, Araip.MQ358, Araip.5F1QQ, Araip.U14Y9, Araip.A5AHR, Araip.66UNV, Araip.PHM7Y, Araip.B0WY4, Araip.KTB5G, Araip.Q0TI9, Araip.D6MF0, Araip.B3H24, Araip.J7RL9, Araip.XI9UR, Araip.5R62S,
Araip.EN2EP, Araip.MN0PF, Araip.A9KWJ, Araip.83DPR, Araip.E0H16, Araip.G4KTQ, Araip.LIY3A, Araip.5M6U3, Araip.LQJ0X, Araip.YJY2F, Araip.C8G3X, Araip.Z7YV7, Araip.KL1ZZ, Araip.G0JGA, Araip.L1QE4, Araip.X6B1P, Araip.C4EE3, Araip.A4LJQ, Araip.WF833, Araip.FXV2Z, Araip.R51CV, Araip.DDD6V, Araip.TXS4L, Araip.J4DQI, Araip.H8D7D,
Araip.T7TAP, Araip.LZA4B, Araip.60GBF, Araip.VPV02, Araip.UCQ8I, Araip.P3PM2, Araip.Y2QNB, Araip.LJA89, Araip.WK203, Araip.X2DNI, Araip.BQ1X9, Araip.9J1K0, Araip.DKG32, Araip.BSC2V, Araip.9F0L5, Araip.HEI1D, Araip.2LY2X, Araip.J5CYY, Araip.5V2ZB, Araip.1A53D, Araip.3S82F, Araip.U8DFX, Araip.VRW97, Araip.09JM8, Araip.S4VWA,
Araip.RDW8L, Araip.ZCD5F, Araip.Q3Q4P, Araip.ADV95, Araip.JI06A, Araip.55G54, Araip.Z1Q54, Araip.Y7J13, Araip.H7632, Araip.43MGU, Araip.B1SJG, Araip.IW8KV, Araip.45K6W, Araip.DD87B, Araip.VM0ZL, Araip.R7H66, Araip.I7WGG, Araip.3WM44, Araip.VRC3C, Araip.4L5C7, Araip.W254S, Araip.NU3SS, Araip.5PL7R, Araip.QHP7R, Araip.I0CDT,
Araip.8R261, Araip.N0NQI, Araip.Z1ZCU, Araip.1G2DU, Araip.UE3EB, Araip.8GZ6F, Araip.USD90, Araip.WF0K3, Araip.S9Z69, Araip.GJ1NQ, Araip.UIK9P, Araip.Y28CH, Araip.E6Y7U, Araip.I07ZK, Araip.742BB, Araip.PF1C2, Araip.L985W, Araip.7U990, Araip.TRG04, Araip.Y6GWP, Araip.1CM43, Araip.C92HZ, Araip.ZIC7C, Araip.I42G5, Araip.21BTV,
Araip.1R1RN, Araip.JUX9V, Araip.UT4N6, Araip.W2F3I, Araip.Q617L, Araip.2X722, Araip.QA40C, Araip.AC3ZQ, Araip.WBJ1M, Araip.8DD5G, Araip.972BK, Araip.JN8SQ, Araip.AX1YB, Araip.TYV7G, Araip.EN04G, Araip.C109S, Araip.18PQK, Araip.3E112, Araip.6G8ZI, Araip.33UL3, Araip.M42QY, Araip.TL3KQ, Araip.07QVC, Araip.3B4QB, Araip.9ND7T
